CDP-diacylglycerol biosynthesis in Candidatus Paraburkholderia kirkii UZHbot1

Class: Phospholipid metabolism. Proteins placed by automatic annotation (unreviewed entries).

Sub-pathway: CDP-diacylglycerol from sn-glycerol 3-phosphate
Step 3 of 3: phosphatidate cytidylyltransferase (EC 2.7.7.41). Genes: BKIR_c20_3808 (G4M9D7)
  a 1,2-diacyl-sn-glycero-3-phosphate + CTP + H(+) = a CDP-1,2-diacyl-sn-glycerol + diphosphate [RHEA:16229]
